Tetrahydrofolate biosynthesis in Penicillium antarcticum

Class: Cofactor biosynthesis. Proteins placed by automatic annotation (unreviewed entries).

Sub-pathway: 4-aminobenzoate from chorismate
Step 1 of 2: aminodeoxychorismate synthase (EC 2.6.1.85). Genes: PENANT_c008G05097 (A0A1V6QAE7)
  chorismate + L-glutamine = 4-amino-4-deoxychorismate + L-glutamate [RHEA:11672]

Sub-pathway: 7,8-dihydrofolate from 2-amino-4-hydroxy-6-hydroxymethyl-7,8-dihydropteridine diphosphate and 4-aminobenzoate
Step 1 of 2: dihydropteroate synthase (EC 2.5.1.15); 2-amino-4-hydroxy-6-hydroxymethyldihydropteridine diphosphokinase (EC 2.7.6.3); dihydroneopterin aldolase (EC 4.1.2.25). Genes: PENANT_c061G09676 (A0A1V6PQ56)
  (7,8-dihydropterin-6-yl)methyl diphosphate + 4-aminobenzoate = 7,8-dihydropteroate + diphosphate [RHEA:19949]
  6-hydroxymethyl-7,8-dihydropterin + ATP = (7,8-dihydropterin-6-yl)methyl diphosphate + AMP + H(+) [RHEA:11412]
  7,8-dihydroneopterin = 6-hydroxymethyl-7,8-dihydropterin + glycolaldehyde [RHEA:10540]

Not placed at a step:
Other members. Genes: PENANT_c001G05185 (A0A1V6QN92)
